One subsystem of Gut microbiome atlas model msp_0197, a genome-scale metabolic model of Megasphaera sp. BL7 & NM10 (metagenomic species pangenome msp_0197): 6 reactions.
The model file names no subsystems; reactions are grouped by the subsystem or pathway that their identifiers have in BiGG, VMH, KEGG or MetaCyc, so a group may be only a fragment of its pathway.

1. ATP:D-glucose 6-phosphotransferase, EC 2.7.1.1, 2.7.1.2
   ATP + D-Glucose -> ADP + D-glucose-6-phosphate  (cytosol)

2. myo-Inositol:NAD+ 2-oxidoreductase, EC 1.1.1.18
   NADH + H+ + 2-Inosose -> NAD + L-Inositol  (cytosol)

3. 1D-myo-Inositol 3-phosphate phosphahydrolase, EC 3.1.3.25
   H2O + Inositol 3-phosphate -> Phosphate + H+ + L-Inositol  (cytosol)

4. dTDPglucose 4,6-hydro-lyase, EC 4.2.1.46
   dTDPglucose -> H2O + dTDP-4-oxo-6-deoxy-D-glucose  (cytosol)

5. dTDP-4-dehydro-6-deoxy-D-glucose 3,5-epimerase, EC 5.1.3.13
   dTDP-4-oxo-6-deoxy-D-glucose <-> dTDP-4-oxo-L-rhamnose  (cytosol)

6. dTDP-6-deoxy-L-mannose:NADP+ 4-oxidoreductase, EC 1.1.1.133
   NADPH + H+ + dTDP-4-oxo-L-rhamnose -> NADP + dTDP-rhamnose  (cytosol)

Subsystem: Streptomycin biosynthesis